One subsystem of Gut microbiome atlas model msp_0784, a genome-scale metabolic model of unclassified Ruminococcaceae (metagenomic species pangenome msp_0784): 12 reactions.
The model file names no subsystems; reactions are grouped by the subsystem or pathway that their identifiers have in BiGG, VMH, KEGG or MetaCyc, so a group may be only a fragment of its pathway.

1. 2-Acetolactate pyruvate-lyase (carboxylating), EC 2.2.1.6, 4.1.3.18
   2 Pyruvate + H+ -> CO2 + ALCTT  (cytosol)

2. 2,3-Dihydroxy-3-methylbutanoate:NADP+ oxidoreductase (isomerizing), EC 1.1.1.86
   NADPH + H+ + ALCTT -> NADP + 2,3-Dihydroxy-isovalerate  (cytosol)

3. 2,3-Dihydroxy-3-methylbutanoate hydro-lyase, EC 4.2.1.9
   2,3-Dihydroxy-isovalerate -> H2O + 3-Methyl-2-oxobutanoate  (cytosol)

4. (R)-Pantoate:NADP+ 2-oxidoreductase, EC 1.1.1.169
   NADPH + H+ + 2-Dehydropantoate -> NADP + Pantoate  (cytosol)

5. ATP:pantothenate 4'-phosphotransferase, EC 2.7.1.33, 2.7.1.34
   ATP + Pantetheine -> ADP + Phosphopantetheine  (cytosol)

6. ATP:pantetheine-4'-phosphate adenylyltransferase, EC 2.7.7.3
   ATP + Phosphopantetheine <-> PPi + Dephospho-CoA  (cytosol)

7. ATP:dephospho-CoA 3'-phosphotransferase, EC 2.7.1.24
   ATP + Dephospho-CoA -> ADP + CoA  (cytosol)

8. ATP:pantothenate 4'-phosphotransferase, EC 2.7.1.33
   ATP + N-Pantothenoylcysteine <-> ADP + (R)-4'-Phosphopantothenoyl-L-cysteine  (cytosol)

9. N-[(R)-4'-Phosphopantothenoyl]-L-cysteine carboxy-lyase, EC 4.1.1.36
   H+ + (R)-4'-Phosphopantothenoyl-L-cysteine -> CO2 + Phosphopantetheine  (cytosol)

10. CoA:apo-[acyl-carrier-protein] pantetheinephosphotransferase, EC 2.7.8.7
   CoA + apo-ACP -> Adenosine 3-5-bisphosphate + ACP  (cytosol)

11. ATP:pantothenate 4'-phosphotransferase, EC 2.7.1.33
   ATP + PAN -> ADP + 4-phosphopantothenate  (cytosol)

12. phosphopantothenate-cysteine ligase, EC 6.3.2.5
   CTP + L-Cysteine + 4-phosphopantothenate -> PPi + CMP + (R)-4'-Phosphopantothenoyl-L-cysteine  (cytosol)

Subsystem: Pantothenate and CoA biosynthesis